Organism: Desulfomarina profundi. Proteins placed by automatic annotation (unreviewed entries).

Sub-pathway: L-seryl-tRNA(Sec) from L-serine and tRNA(Sec)
Step 1 of 1: serine--tRNA ligase (EC 6.1.1.11). Genes: serS (DGMP_03120, A0A8D5FPV4)
  tRNA(Ser) + L-serine + ATP = L-seryl-tRNA(Ser) + AMP + diphosphate + H(+) [RHEA:12292]
  tRNA(Sec) + L-serine + ATP = L-seryl-tRNA(Sec) + AMP + diphosphate + H(+) [RHEA:42580]

Sub-pathway: selenocysteinyl-tRNA(Sec) from L-seryl-tRNA(Sec) (bacterial route)
Step 1 of 1: L-seryl-tRNA(Sec) selenium transferase (EC 2.9.1.1). Genes: selA (DGMP_09460, A0A8D5FFA1)
  L-seryl-tRNA(Sec) + selenophosphate + H(+) = L-selenocysteinyl-tRNA(Sec) + phosphate [RHEA:22728]

Pathway: selenocysteinyl-tRNA(Sec) biosynthesis (aminoacyl-trna biosynthesis) in Desulfomarina profundi.
